Exopolysaccharide biosynthesis - Pseudomonas asturiensis
KEGG pathway past00543
Organism: Pseudomonas asturiensis (Prokaryotes > Bacteria > other Gammaproteobacteria > Pseudomonas)
Derived from the reference map by orthology, which does not show that the pathway is active here.
Class: Metabolism > Glycan biosynthesis and metabolism

Genes
- N015_10925: undecaprenyl-phosphate glucose phosphotransferase [K03606; EC 2.7.8.31]
- N015_05980: glycosyltransferase [K19290; EC 2.4.1.33]
- N015_05975: HlyD family efflux transporter periplasmic adaptor subunit [K19291; EC 2.4.1.33]
- N015_26080: MBOAT family protein [K19294]
- N015_05945: membrane-bound O-acyltransferase family protein [K19294]
- N015_05940: alginate O-acetyltransferase [K19295]
- N015_05935: alginate O-acetyltransferase [K19296]
- N015_05955: alginate O-acetyltransferase [K19293]
- N015_10550: undecaprenyl-phosphate glucose phosphotransferase [K20997]
- N015_10530: glycosyltransferase [K20999]
- N015_10520: glycosyltransferase [K21001]
- N015_10515: glycosyltransferase [K21002]
- cysE (N015_06750): serine O-acetyltransferase [K00640; EC 2.3.1.30]
- N015_18420: serine acetyltransferase [K00640; EC 2.3.1.30]
- N015_25090: serine acetyltransferase [K00640; EC 2.3.1.30]
